eciYali_batch (ecModels, model): MAPK signaling pathway - yeast
Organism: Yarrowia lipolytica CLIB122
23 reactions and 15 genes.

1. 1,3-beta-glucan synthase (arm) (arm_y000005)
   UDP-D-glucose → pmet_y000005  (cytoplasm)
   Genes: YALI0C01411g or YALI0E21021g

2. 1,3-beta-glucan synthase (No1) (y000005No1)
   pmet_y000005 [cytoplasm] + 0.00038742 prot_Q6CDD3 [cytoplasm] → (1-3)-beta-D-glucan [cell envelope] + H+ [cytoplasm] + UDP [cytoplasm]
   Genes: YALI0C01411g

3. 1,3-beta-glucan synthase (No2) (y000005No2)
   pmet_y000005 [cytoplasm] + 0.00038742 prot_Q6C549 [cytoplasm] → (1-3)-beta-D-glucan [cell envelope] + H+ [cytoplasm] + UDP [cytoplasm]
   Genes: YALI0E21021g

4. catalase (arm) (arm_y000255)
   2 hydrogen peroxide → pmet_y000255  (cytoplasm)
   Genes: YALI0E34265g or YALI0E34749g or YALI0F30987g

5. catalase (No1) (y000255No1)
   pmet_y000255 + 3.268e-10 prot_Q6C3J7 → 2 H2O + oxygen  (cytoplasm)
   Genes: YALI0E34265g

6. catalase (No2) (y000255No2)
   pmet_y000255 + 3.268e-10 prot_Q6C3H7 → 2 H2O + oxygen  (cytoplasm)
   Genes: YALI0E34749g

7. catalase (No3) (y000255No3)
   pmet_y000255 + 3.268e-10 prot_Q6BZT7 → 2 H2O + oxygen  (cytoplasm)
   Genes: YALI0F30987g

8. catalase (arm) (arm_y000256)
   2 hydrogen peroxide → pmet_y000256  (peroxisome)
   Genes: YALI0E34265g or YALI0E34749g or YALI0F30987g

9. catalase (No1) (y000256No1)
   3.268e-10 prot_Q6C3J7 [cytoplasm] + pmet_y000256 [peroxisome] → 2 H2O [peroxisome] + oxygen [peroxisome]
   Genes: YALI0E34265g

10. catalase (No2) (y000256No2)
   3.268e-10 prot_Q6C3H7 [cytoplasm] + pmet_y000256 [peroxisome] → 2 H2O [peroxisome] + oxygen [peroxisome]
   Genes: YALI0E34749g

11. catalase (No3) (y000256No3)
   3.268e-10 prot_Q6BZT7 [cytoplasm] + pmet_y000256 [peroxisome] → 2 H2O [peroxisome] + oxygen [peroxisome]
   Genes: YALI0F30987g

12. glycerol-3-phosphate dehydrogenase (NAD) (No1) (y000491No1)
   dihydroxyacetone phosphate + H+ + NADH + 7.1225e-07 prot_Q9UVF4 → glycerol 3-phosphate + NAD  (cytoplasm)
   Genes: YALI0B02948g

13. glycerol-3-phosphate dehydrogenase (NAD) (No1) (y000492No1)
   dihydroxyacetone phosphate [mitochondrion] + H+ [mitochondrion] + NADH [mitochondrion] + 7.1225e-07 prot_Q9UVF4 [cytoplasm] → glycerol 3-phosphate [mitochondrion] + NAD [mitochondrion]
   Genes: YALI0B02948g

14. L-lactaldehyde:NADP+ 1-oxidoreductase (arm) (arm_y000688)
   H+ + methylglyoxal + NADPH → pmet_y000688  (cytoplasm)
   Genes: YALI0B08052g or YALI0C20251g or YALI0D07062g or YALI0D07634g or YALI0D08778g or YALI0D11616g or YALI0D12386g or YALI0F09097g or YALI0F24937g

15. L-lactaldehyde:NADP+ 1-oxidoreductase (No1) (y000688No1)
   pmet_y000688 + 6.8979e-06 prot_Q6CFD7 → (S)-lactaldehyde + NADP(+)  (cytoplasm)
   Genes: YALI0B08052g

16. L-lactaldehyde:NADP+ 1-oxidoreductase (No2) (y000688No2)
   pmet_y000688 + 6.8979e-06 prot_Q6CBB9 → (S)-lactaldehyde + NADP(+)  (cytoplasm)
   Genes: YALI0C20251g

17. L-lactaldehyde:NADP+ 1-oxidoreductase (No3) (y000688No3)
   pmet_y000688 + 6.8979e-06 prot_Q6C9Z8 → (S)-lactaldehyde + NADP(+)  (cytoplasm)
   Genes: YALI0D07062g

18. L-lactaldehyde:NADP+ 1-oxidoreductase (No4) (y000688No4)
   6.8979e-06 prot_Q6C9X2 + pmet_y000688 → (S)-lactaldehyde + NADP(+)  (cytoplasm)
   Genes: YALI0D07634g

19. L-lactaldehyde:NADP+ 1-oxidoreductase (No5) (y000688No5)
   pmet_y000688 + 6.8979e-06 prot_Q6C9S3 → (S)-lactaldehyde + NADP(+)  (cytoplasm)
   Genes: YALI0D08778g

20. L-lactaldehyde:NADP+ 1-oxidoreductase (No6) (y000688No6)
   pmet_y000688 + 6.8979e-06 prot_Q6C9F5 → (S)-lactaldehyde + NADP(+)  (cytoplasm)
   Genes: YALI0D11616g

21. L-lactaldehyde:NADP+ 1-oxidoreductase (No7) (y000688No7)
   pmet_y000688 + 6.8979e-06 prot_Q6C9C1 → (S)-lactaldehyde + NADP(+)  (cytoplasm)
   Genes: YALI0D12386g

22. L-lactaldehyde:NADP+ 1-oxidoreductase (No8) (y000688No8)
   pmet_y000688 + 6.8979e-06 prot_Q6C2C1 → (S)-lactaldehyde + NADP(+)  (cytoplasm)
   Genes: YALI0F09097g

23. L-lactaldehyde:NADP+ 1-oxidoreductase (No9) (y000688No9)
   pmet_y000688 + 6.8979e-06 prot_Q6C0G5 → (S)-lactaldehyde + NADP(+)  (cytoplasm)
   Genes: YALI0F24937g